Phosphatidylglycerol biosynthesis in Delftia acidovorans SPH-1

Class: Phospholipid metabolism. Proteins placed by automatic annotation (unreviewed entries).

Sub-pathway: phosphatidylglycerol from CDP-diacylglycerol
Step 2 of 2: phosphatidylglycerophosphatase (EC 3.1.3.27). Genes: Daci_0709 (A9BRJ4)
  a 1,2-diacyl-sn-glycero-3-phospho-(1'-sn-glycero-3'-phosphate) + H2O = a 1,2-diacyl-sn-glycero-3-phospho-(1'-sn-glycerol) + phosphate [RHEA:33751]
